Organism: Solanum lycopersicum
Source: MapMan bin assignment (MapMan store resource 539)

Polypeptide (2):
Solyc03g044530 Solyc02g090590

CEP-receptor kinase (2):
- LOC101250763 (receptor protein-tyrosine kinase CEPR2)
- LOC101253498 (receptor protein-tyrosine kinase CEPR2-like)

Polypeptide (1):
- LOC101251684 (glutaredoxin-C13)

MapMan bin: Nutrient uptake > nitrogen assimilation > systemic nitrogen signalling
Identifier: 25.1.1
Parent bin: Nutrient uptake > nitrogen assimilation
Child terms with annotated genes: Nutrient uptake > nitrogen assimilation > systemic nitrogen signalling > signalling polypeptide (CEP) (2); Nutrient uptake > nitrogen assimilation > systemic nitrogen signalling > CEP-receptor kinase (CEPR) (2); Nutrient uptake > nitrogen assimilation > systemic nitrogen signalling > signalling polypeptide (CEPD) (1)
